Menaquinone biosynthesis in Scytalopus superciliaris

Class: Quinol/quinone metabolism. Proteins placed by automatic annotation (unreviewed entries).

Member: 4-hydroxybenzoate polyprenyltransferase (EC 2.5.1.39). Genes: Ubiad1 (SCYSUP_R10181, A0A7L1YQW1)
  menadiol + (2E,6E,10E)-geranylgeranyl diphosphate = menaquinol-4 + diphosphate [RHEA:74083]
  all-trans-decaprenyl diphosphate + 4-hydroxybenzoate = 4-hydroxy-3-(all-trans-decaprenyl)benzoate + diphosphate [RHEA:44564]
